A KEGG organism pathway
Organism: Luteibacter aegosomatissinici (Prokaryotes > Bacteria > other Gammaproteobacteria > Luteibacter)
The steps and any description are KEGG's general ones. This genome's genes are matched to them by orthology.
Only part of this genome's gene assignments is listed here.

## Reactions
- Sulfate <=> Adenylyl sulfate. ATP + Sulfate <=> Diphosphate + Adenylyl sulfate (R00529, EC 2.7.7.4). Catalysed by bifunctional enzyme CysN/CysC: cysC (L2Y97_19650); sulfate adenylyltransferase subunit 2: cysD (L2Y97_19645).
- Adenylyl sulfate => 3'-Phosphoadenylyl sulfate. ATP + Adenylyl sulfate <=> ADP + 3'-Phosphoadenylyl sulfate (R00509, EC 2.7.1.25). Catalysed by bifunctional enzyme CysN/CysC: cysC.
- 3'-Phosphoadenylyl sulfate => Adenylyl sulfate. 3'-Phosphoadenylyl sulfate + H2O <=> Adenylyl sulfate + Orthophosphate (R00508, EC 3.1.3.7). Catalysed by 3'(2'), 5'-bisphosphate nucleotidase: cysQ (L2Y97_17665).
- O-Succinyl-L-homoserine + Hydrogen sulfide => Succinate + L-Homocysteine. O-Succinyl-L-homoserine + Hydrogen sulfide <=> L-Homocysteine + Succinate (R01288, EC 2.5.1.48). Catalysed by cystathionine gamma-synthase: metB (L2Y97_17340).

## Other genes on the map
- cysT (L2Y97_16305): sulfate/thiosulfate transport system permease protein [K02046]
- cysW (L2Y97_16310): sulfate/thiosulfate transport system permease protein [K02047]

The pathway described above: Sulfur metabolism - Luteibacter aegosomatissinici
KEGG pathway laeo00920
Class: Metabolism > Energy metabolism

Sulfur is an essential element for life and the metabolism of organic sulfur compounds plays an important role in the global sulfur cycle. Sulfur occurs in various oxidation states ranging from +6 in sulfate to -2 in sulfide (H2S). Sulfate reduction can occur in both an energy consuming assimilatory pathway and an energy producing dissimilatory pathway. The assimilatory pathway, which is found in a wide range of organisms, produces reduced sulfur compounds for the biosynthesis of S-containing amino acids and does not lead to direct excretion of sulfide. In the dissimilatory pathway, which is restricted to obligatory anaerobic bacterial and archaeal lineages, sulfate (or sulfur) is the terminal electron acceptor of the respiratory chain producing large quantities of inorganic sulfide. Both pathways start from the activation of sulfate by reaction with ATP to form adenylyl sulfate (APS). In the assimilatory pathway APS is converted to 3'-phosphoadenylyl sulfate (PAPS) and then reduced to sulfite, and sulfite is further reduced to sulfide by the assimilatory sulfite reductase. In the dissimilatory pathway APS is directly reduced to sulfite, and sulfite is further reduced to sulfide by the dissimilatory sulfite reductase. The capacity for oxidation of sulfur is quite widespread among bacteria and archaea, comprising phototrophs and chemolithoautotrophs. The SOX (sulfur-oxidation) system is a well-known sulfur oxidation pathway and is found in both photosynthetic and non-photosynthetic sulfur-oxidizing bacteria. Green sulfur bacteria and purple sulfur bacteria carry out anoxygenic photosynthesis with reduced sulfur compounds such as sulfide and elemental sulfur, as well as thiosulfate (in some species with the SOX system), as the electron donor for photoautotrophic growth. In some chemolithoautotrophic sulfur oxidizers (such as Thiobacillus denitrificans), it has been suggested that dissimilatory sulfur reduction enzymes operate in the reverse direction, forming a sulfur oxidation pathway from sulfite to APS and then to sulfate.
